Pathway: Arginine biosynthesis - Qipengyuania spongiae
KEGG pathway qsp00220
Organism: Qipengyuania spongiae (Prokaryotes > Bacteria > Alphaproteobacteria > Qipengyuania)
The steps and any description are KEGG's general ones. This genome's genes are matched to them by orthology.
Class: Metabolism > Amino acid metabolism

Ornithine biosynthesis, glutamate => ornithine (module M00028, complete in this genome):
1) L-Glutamate => N-Acetyl-L-glutamate. Acetyl-CoA + L-Glutamate <=> CoA + N-Acetyl-L-glutamate (R00259, EC 2.3.1.1). Catalysed by glutamate N-acetyltransferase / amino-acid N-acetyltransferase: argJ (L1F33_12915).
2) N-Acetyl-L-glutamate => N-Acetyl-L-glutamate 5-phosphate. ATP + N-Acetyl-L-glutamate <=> ADP + N-Acetyl-L-glutamate 5-phosphate (R02649, EC 2.7.2.8). Catalysed by acetylglutamate kinase: argB (L1F33_04745).
3) N-Acetyl-L-glutamate 5-phosphate => N-Acetyl-L-glutamate 5-semialdehyde. N-Acetyl-L-glutamate 5-semialdehyde + Orthophosphate + NADP+ <=> N-Acetyl-L-glutamate 5-phosphate + NADPH + H+ (R03443, EC 1.2.1.38). Catalysed by N-acetyl-gamma-glutamyl-phosphate reductase: argC (L1F33_05835).
4) N-Acetyl-L-glutamate 5-semialdehyde => N-Acetylornithine. N-Acetylornithine + 2-Oxoglutarate <=> N-Acetyl-L-glutamate 5-semialdehyde + L-Glutamate (R02283, EC 2.6.1.11). Catalysed by acetylornithine/N-succinyldiaminopimelate aminotransferase: L1F33_03985.
5) N-Acetylornithine <=> L-Ornithine. N-Acetylornithine + L-Glutamate <=> L-Ornithine + N-Acetyl-L-glutamate (R02282, EC 2.3.1.35). Catalysed by glutamate N-acetyltransferase / amino-acid N-acetyltransferase: argJ.

Arginine biosynthesis, ornithine => arginine (module M00844, complete in this genome):
1) Carbamoyl phosphate + L-Ornithine => L-Citrulline. Carbamoyl phosphate + L-Ornithine <=> Orthophosphate + L-Citrulline (R01398, EC 2.1.3.3). Catalysed by ornithine carbamoyltransferase: argF (L1F33_03990).
2) L-Citrulline + L-Aspartate => N-(L-Arginino)succinate. ATP + L-Citrulline + L-Aspartate <=> AMP + Diphosphate + N-(L-Arginino)succinate (R01954, EC 6.3.4.5). Catalysed by argininosuccinate synthase: L1F33_10155.
3) N-(L-Arginino)succinate => L-Arginine + Fumarate. N-(L-Arginino)succinate <=> Fumarate + L-Arginine (R01086, EC 4.3.2.1). Catalysed by argininosuccinate lyase: argH (L1F33_06135).

Ornithine-ammonia cycle (module M00978, partly present):
1) Ammonia => L-Glutamine. ATP + L-Glutamate + Ammonia <=> ADP + Orthophosphate + L-Glutamine (R00253, EC 6.3.1.2). Catalysed by glutamine synthetase: glnA (L1F33_05825).
2) L-Glutamine => Carbamoyl phosphate. 2 ATP + L-Glutamine + HCO3- + H2O <=> 2 ADP + Orthophosphate + L-Glutamate + Carbamoyl phosphate (R00575, EC 6.3.5.5). Catalysed by carbamoyl-phosphate synthase large subunit: carB (L1F33_11120); carbamoyl-phosphate synthase small subunit: carA (L1F33_11110).
3) Carbamoyl phosphate => L-Citrulline. Reaction R01398 (argF), as in step 1 of module M00844.
4) L-Citrulline => N-(L-Arginino)succinate. Reaction R01954 (L1F33_10155), as in step 2 of module M00844.
5) N-(L-Arginino)succinate => L-Arginine. Reaction R01086 (argH), as in step 3 of module M00844.
6) L-Arginine => CO2 + Ammonia. Reaction R13308. No gene is listed for this step.

Further reactions:
- L-Glutamate <=> Ammonia. L-Glutamate + NAD+ + H2O <=> 2-Oxoglutarate + Ammonia + NADH + H+ (R00243, EC 1.4.1.2). Catalysed by glutamate dehydrogenase: L1F33_02400.
- L-Glutamate <=> Ammonia. L-Glutamate + NADP+ + H2O <=> 2-Oxoglutarate + Ammonia + NADPH + H+ (R00248, EC 1.4.1.4). Catalysed by glutamate dehydrogenase (NADP+): gdhA (L1F33_07925).
- L-Glutamine => Ammonia. L-Glutamine + H2O <=> L-Glutamate + Ammonia (R00256, EC 3.5.1.2, 6.3.5.5). Catalysed by carbamoyl-phosphate synthase large subunit: carB; carbamoyl-phosphate synthase small subunit: carA; phosphoribosylformylglycinamidine synthase subunit PurQ / glutaminase: purQ (L1F33_08805).

Modules complete in this genome:
- Ornithine biosynthesis, glutamate => ornithine (M00028)
- Arginine biosynthesis, ornithine => arginine (M00844)
